Organism: Thermoactinomyces daqus. Proteins placed by automatic annotation (unreviewed entries).

Sub-pathway: 4-methyl-5-(2-phosphoethyl)-thiazole from 5-(2-hydroxyethyl)-4-methylthiazole
Step 1 of 1: hydroxyethylthiazole kinase (EC 2.7.1.50). Genes: thiM (H1164_16015, A0A7W1XD06)
  5-(2-hydroxyethyl)-4-methylthiazole + ATP = 4-methyl-5-(2-phosphooxyethyl)-thiazole + ADP + H(+) [RHEA:24212]

Sub-pathway: thiamine phosphate from 4-amino-2-methyl-5-diphosphomethylpyrimidine and 4-methyl-5-(2-phosphoethyl)-thiazole
Step 1 of 1: thiamine phosphate synthase (EC 2.5.1.3). Genes: thiE (H1164_01265, A0A7W1X7M8)
  2-(2-carboxy-4-methylthiazol-5-yl)ethyl phosphate + 4-amino-2-methyl-5-(diphosphooxymethyl)pyrimidine + 2 H(+) = thiamine phosphate + CO2 + diphosphate [RHEA:47848]
  2-[(2R,5Z)-2-carboxy-4-methylthiazol-5(2H)-ylidene]ethyl phosphate + 4-amino-2-methyl-5-(diphosphooxymethyl)pyrimidine + 2 H(+) = thiamine phosphate + CO2 + diphosphate [RHEA:47844]
  4-methyl-5-(2-phosphooxyethyl)-thiazole + 4-amino-2-methyl-5-(diphosphooxymethyl)pyrimidine + H(+) = thiamine phosphate + diphosphate [RHEA:22328]

Not placed at a step:
Member: glycine oxidase (EC 1.4.3.19). Genes: thiO (H1164_13530, A0A7W1XC93)
  glycine + O2 + H2O = glyoxylate + H2O2 + NH4(+) [RHEA:11532]
Member: tRNA uracil 4-sulfurtransferase (EC 2.8.1.4). Genes: thiI (H1164_13645, A0A7W2AJ47)
  [ThiI sulfur-carrier protein]-S-sulfanyl-L-cysteine + a uridine in tRNA + 2 reduced [2Fe-2S]-[ferredoxin] + ATP + H(+) = [ThiI sulfur-carrier protein]-L-cysteine + a 4-thiouridine in tRNA + 2 oxidized [2Fe-2S]-[ferredoxin] + AMP + diphosphate [RHEA:24176]
  [ThiS sulfur-carrier protein]-C-terminal Gly-Gly-AMP + S-sulfanyl-L-cysteinyl-[cysteine desulfurase] + AH2 = [ThiS sulfur-carrier protein]-C-terminal-Gly-aminoethanethioate + L-cysteinyl-[cysteine desulfurase] + A + AMP + 2 H(+) [RHEA:43340]
Member: phosphomethylpyrimidine synthase (EC 4.1.99.17). Genes: thiC (H1164_07580, A0A7W2AI09)
  5-amino-1-(5-phospho-beta-D-ribosyl)imidazole + S-adenosyl-L-methionine = 4-amino-2-methyl-5-(phosphooxymethyl)pyrimidine + CO + 5'-deoxyadenosine + formate + L-methionine + 3 H(+) [RHEA:24840]
Member: thiazole synthase (EC 2.8.1.10). Genes: thiG (H1164_13540, A0A7W1XC00)
  [ThiS sulfur-carrier protein]-C-terminal-Gly-aminoethanethioate + 2-iminoacetate + 1-deoxy-D-xylulose 5-phosphate = [ThiS sulfur-carrier protein]-C-terminal Gly-Gly + 2-[(2R,5Z)-2-carboxy-4-methylthiazol-5(2H)-ylidene]ethyl phosphate + 2 H2O + H(+) [RHEA:26297]

Pathway: thiamine diphosphate biosynthesis (cofactor biosynthesis) in Thermoactinomyces daqus.
